Lipoic acid metabolism - Halalkalibacterium halodurans
KEGG pathway bha00785
Organism: Halalkalibacterium halodurans (Prokaryotes > Bacteria > Bacilli > Halalkalibacterium)
The steps and any description are KEGG's general ones. This genome's genes are matched to them by orthology.
Class: Metabolism > Metabolism of cofactors and vitamins

## Pyruvate oxidation, pyruvate => acetyl-CoA (module M00307, complete in this genome)
(1) Pyruvate + Thiamin diphosphate => 2-(alpha-Hydroxyethyl)thiamine diphosphate. Pyruvate + Thiamin diphosphate <=> 2-(alpha-Hydroxyethyl)thiamine diphosphate + CO2 (R00014, EC 1.2.4.1). Catalysed by pyruvate dehydrogenase E1 component subunit alpha: pdhA (BH2655); pyruvate dehydrogenase E1 component subunit beta: pdhB (BH2654).
(2) 2-(alpha-Hydroxyethyl)thiamine diphosphate + Enzyme N6-(lipoyl)lysine <=> [Dihydrolipoyllysine-residue acetyltransferase] S-acetyldihydrolipoyllysine + Thiamin diphosphate (R03270, EC 1.2.4.1). Catalysed by pyruvate dehydrogenase E1 component subunit alpha: pdhA; pyruvate dehydrogenase E1 component subunit beta: pdhB.
(3) [Dihydrolipoyllysine-residue acetyltransferase] S-acetyldihydrolipoyllysine => Acetyl-CoA + Enzyme N6-(dihydrolipoyl)lysine. Acetyl-CoA + Enzyme N6-(dihydrolipoyl)lysine <=> CoA + [Dihydrolipoyllysine-residue acetyltransferase] S-acetyldihydrolipoyllysine (R02569, EC 2.3.1.12). Catalysed by pyruvate dehydrogenase E2 component (dihydrolipoyllysine-residue acetyltransferase): BH0778, acoC (BH1824), pdhC (BH2653).
- Alternative to steps 1-3: Pyruvate => Acetyl-CoA. Pyruvate + CoA + NAD+ <=> Acetyl-CoA + CO2 + NADH + H+ (R00209, EC 1.2.1.104). Catalysed by pyruvate dehydrogenase E1 component subunit alpha: pdhA; pyruvate dehydrogenase E1 component subunit beta: pdhB; dihydrolipoyl dehydrogenase: BH0216, BH0779, acoL (BH1825), pdhD (BH2652), BH2764; pyruvate dehydrogenase E2 component (dihydrolipoyllysine-residue acetyltransferase): BH0778, acoC, pdhC.
(4) Enzyme N6-(dihydrolipoyl)lysine <=> Enzyme N6-(lipoyl)lysine. Enzyme N6-(dihydrolipoyl)lysine + NAD+ <=> Enzyme N6-(lipoyl)lysine + NADH + H+ (R07618, EC 1.8.1.4). Catalysed by dihydrolipoyl dehydrogenase: BH0216, BH0779, acoL, pdhD, BH2764.

## Glycine cleavage system (module M00621, complete in this genome)
(1) Glycine + Lipoylprotein <=> [Protein]-S8-aminomethyldihydrolipoyllysine + CO2 (R03425, EC 1.4.4.2). Catalysed by glycine cleavage system P protein (glycine dehydrogenase) subunit 1: BH2815; glycine cleavage system P protein (glycine dehydrogenase) subunit 2: BH2814.
(2) [Protein]-S8-aminomethyldihydrolipoyllysine + Tetrahydrofolate <=> Dihydrolipoylprotein + 5,10-Methylenetetrahydrofolate + Ammonia (R04125, EC 2.1.2.10). Catalysed by glycine cleavage system T protein (aminomethyltransferase): BH2816.
(3) Dihydrolipoylprotein <=> Lipoylprotein. Dihydrolipoylprotein + NAD+ <=> Lipoylprotein + NADH + H+ (R03815, EC 1.8.1.4). Catalysed by dihydrolipoyl dehydrogenase: BH0216, BH0779, acoL, pdhD, BH2764.
(4) From the substrate of step 2: Glycine + Tetrahydrofolate => Ammonia + 5,10-Methylenetetrahydrofolate. Glycine + Tetrahydrofolate + NAD+ <=> 5,10-Methylenetetrahydrofolate + Ammonia + CO2 + NADH + H+ (R01221, EC 1.4.1.27). Catalysed by glycine cleavage system P protein (glycine dehydrogenase) subunit 1: BH2815; glycine cleavage system P protein (glycine dehydrogenase) subunit 2: BH2814; dihydrolipoyl dehydrogenase: BH0216, BH0779, acoL, pdhD, BH2764; glycine cleavage system T protein (aminomethyltransferase): BH2816; glycine cleavage system H protein: BH3484.

## Lipoic acid biosynthesis, animals and bacteria, octanoyl-ACP => dihydrolipoyl-H => dihydrolipoyl-E2 (module M00883, complete in this genome)
(1) Octanoyl-[acp] => [Glycine cleavage system H]-N6-octanoyl-L-lysine. Octanoyl-[acp] + Glycine cleavage system H <=> [Glycine cleavage system H]-N6-octanoyl-L-lysine + Acyl-carrier protein (R12428, EC 2.3.1.181). Catalysed by lipoyl(octanoyl) transferase: BH2812.
(2) [Glycine cleavage system H]-N6-octanoyl-L-lysine => Dihydrolipoylprotein. [Glycine cleavage system H]-N6-octanoyl-L-lysine + [Fe-S] cluster scaffold protein carrying a [4Fe-4S]2+ cluster + 2 S-Adenosyl-L-methionine + 2 Reduced [2Fe-2S] ferredoxin + 8 H+ <=> Dihydrolipoylprotein + [Fe-S] cluster scaffold protein + 2 Hydrogen sulfide + 4 Fe2+ + 2 L-Methionine + 2 5'-Deoxyadenosine + 2 Oxidized [2Fe-2S] ferredoxin (R12424, EC 2.8.1.8). Catalysed by lipoyl synthase: BH3435.
(3) Dihydrolipoylprotein => Enzyme N6-(dihydrolipoyl)lysine. Dihydrolipoylprotein + Lipoyl-carrier protein E2 <=> Glycine cleavage system H + Enzyme N6-(dihydrolipoyl)lysine (R12432, EC 2.3.1.204). Catalysed by lipoyl-[GcvH]:protein N-lipoyltransferase: BH3822.

## Further reactions
- [Lipoyl-carrier protein E2]-N6-octanoyl-L-lysine => Enzyme N6-(dihydrolipoyl)lysine. [Lipoyl-carrier protein E2]-N6-octanoyl-L-lysine + [Fe-S] cluster scaffold protein carrying a [4Fe-4S]2+ cluster + 2 S-Adenosyl-L-methionine + 2 Reduced [2Fe-2S] ferredoxin + 8 H+ <=> Enzyme N6-(dihydrolipoyl)lysine + [Fe-S] cluster scaffold protein + 2 Hydrogen sulfide + 4 Fe2+ + 2 L-Methionine + 2 5'-Deoxyadenosine + 2 Oxidized [2Fe-2S] ferredoxin (R12423, EC 2.8.1.8). Catalysed by lipoyl synthase: BH3435.
- Links Enzyme N6-(dihydrolipoyl)lysine + 2-Methylpropanoyl-CoA and [Dihydrolipoyllysine-residue (2-methylpropanoyl)transferase] S-(2-methylpropanoyl)dihydrolipoyllysine. 2-Methylpropanoyl-CoA + Enzyme N6-(dihydrolipoyl)lysine <=> CoA + [Dihydrolipoyllysine-residue (2-methylpropanoyl)transferase] S-(2-methylpropanoyl)dihydrolipoyllysine (R02662, EC 2.3.1.168). Catalysed by 2-oxoisovalerate dehydrogenase E2 component (dihydrolipoyl transacylase): BH0215, bfmBB (BH2761).
- Links Enzyme N6-(dihydrolipoyl)lysine + (S)-2-Methylbutanoyl-CoA and [Dihydrolipoyllysine-residue (2-methylpropanoyl)transferase] S-(2-methylbutanoyl)dihydrolipoyllysine. (S)-2-Methylbutanoyl-CoA + Enzyme N6-(dihydrolipoyl)lysine <=> CoA + [Dihydrolipoyllysine-residue (2-methylpropanoyl)transferase] S-(2-methylbutanoyl)dihydrolipoyllysine (R03174, EC 2.3.1.168). Catalysed by 2-oxoisovalerate dehydrogenase E2 component (dihydrolipoyl transacylase): BH0215, bfmBB.
- Links Enzyme N6-(dihydrolipoyl)lysine + 3-Methylbutanoyl-CoA and [Dihydrolipoyllysine-residue (2-methylpropanoyl)transferase] S-(3-methylbutanoyl)dihydrolipoyllysine. 3-Methylbutanoyl-CoA + Enzyme N6-(dihydrolipoyl)lysine <=> CoA + [Dihydrolipoyllysine-residue (2-methylpropanoyl)transferase] S-(3-methylbutanoyl)dihydrolipoyllysine (R04097, EC 2.3.1.168). Catalysed by 2-oxoisovalerate dehydrogenase E2 component (dihydrolipoyl transacylase): BH0215, bfmBB.
- 2-Oxoglutarate + Thiamin diphosphate => 3-Carboxy-1-hydroxypropyl-ThPP. 2-Oxoglutarate + Thiamin diphosphate <=> 3-Carboxy-1-hydroxypropyl-ThPP + CO2 (R00621, EC 1.2.4.2). Catalysed by 2-oxoglutarate dehydrogenase E1 component: BH2206.
- 3-Carboxy-1-hydroxypropyl-ThPP + Enzyme N6-(lipoyl)lysine <=> [Dihydrolipoyllysine-residue succinyltransferase] S-succinyldihydrolipoyllysine + Thiamin diphosphate (R03316, EC 1.2.4.2). Catalysed by 2-oxoglutarate dehydrogenase E1 component: BH2206.
- Links Thiamin diphosphate + 3-Methyl-2-oxobutanoic acid and 2-Methyl-1-hydroxypropyl-ThPP. 3-Methyl-2-oxobutanoic acid + Thiamin diphosphate <=> 2-Methyl-1-hydroxypropyl-ThPP + CO2 (R07599, EC 1.2.4.4). Catalysed by 2-oxoisovalerate dehydrogenase E1 component subunit alpha: BH0213, bfmBAA (BH2763); 2-oxoisovalerate dehydrogenase E1 component subunit beta: BH0214, bfmBAB (BH2762).
- Links 2-Methyl-1-hydroxypropyl-ThPP + Enzyme N6-(lipoyl)lysine and Thiamin diphosphate + [Dihydrolipoyllysine-residue (2-methylpropanoyl)transferase] S-(2-methylpropanoyl)dihydrolipoyllysine. 2-Methyl-1-hydroxypropyl-ThPP + Enzyme N6-(lipoyl)lysine <=> [Dihydrolipoyllysine-residue (2-methylpropanoyl)transferase] S-(2-methylpropanoyl)dihydrolipoyllysine + Thiamin diphosphate (R07600, EC 1.2.4.4). Catalysed by 2-oxoisovalerate dehydrogenase E1 component subunit alpha: BH0213, bfmBAA; 2-oxoisovalerate dehydrogenase E1 component subunit beta: BH0214, bfmBAB.
- Links Thiamin diphosphate + 4-Methyl-2-oxopentanoate and 3-Methyl-1-hydroxybutyl-ThPP. 4-Methyl-2-oxopentanoate + Thiamin diphosphate <=> 3-Methyl-1-hydroxybutyl-ThPP + CO2 (R07601, EC 1.2.4.4). Catalysed by 2-oxoisovalerate dehydrogenase E1 component subunit alpha: BH0213, bfmBAA; 2-oxoisovalerate dehydrogenase E1 component subunit beta: BH0214, bfmBAB.
- Links 3-Methyl-1-hydroxybutyl-ThPP + Enzyme N6-(lipoyl)lysine and Thiamin diphosphate + [Dihydrolipoyllysine-residue (2-methylpropanoyl)transferase] S-(3-methylbutanoyl)dihydrolipoyllysine. 3-Methyl-1-hydroxybutyl-ThPP + Enzyme N6-(lipoyl)lysine <=> [Dihydrolipoyllysine-residue (2-methylpropanoyl)transferase] S-(3-methylbutanoyl)dihydrolipoyllysine + Thiamin diphosphate (R07602, EC 1.2.4.4). Catalysed by 2-oxoisovalerate dehydrogenase E1 component subunit alpha: BH0213, bfmBAA; 2-oxoisovalerate dehydrogenase E1 component subunit beta: BH0214, bfmBAB.
- Links Thiamin diphosphate + (S)-3-Methyl-2-oxopentanoic acid and 2-Methyl-1-hydroxybutyl-ThPP. (S)-3-Methyl-2-oxopentanoic acid + Thiamin diphosphate <=> 2-Methyl-1-hydroxybutyl-ThPP + CO2 (R07603, EC 1.2.4.4). Catalysed by 2-oxoisovalerate dehydrogenase E1 component subunit alpha: BH0213, bfmBAA; 2-oxoisovalerate dehydrogenase E1 component subunit beta: BH0214, bfmBAB.
- Links 2-Methyl-1-hydroxybutyl-ThPP + Enzyme N6-(lipoyl)lysine and Thiamin diphosphate + [Dihydrolipoyllysine-residue (2-methylpropanoyl)transferase] S-(2-methylbutanoyl)dihydrolipoyllysine. 2-Methyl-1-hydroxybutyl-ThPP + Enzyme N6-(lipoyl)lysine <=> [Dihydrolipoyllysine-residue (2-methylpropanoyl)transferase] S-(2-methylbutanoyl)dihydrolipoyllysine + Thiamin diphosphate (R07604, EC 1.2.4.4). Catalysed by 2-oxoisovalerate dehydrogenase E1 component subunit alpha: BH0213, bfmBAA; 2-oxoisovalerate dehydrogenase E1 component subunit beta: BH0214, bfmBAB.
- [Dihydrolipoyllysine-residue succinyltransferase] S-glutaryldihydrolipoyllysine => Enzyme N6-(dihydrolipoyl)lysine + Glutaryl-CoA. Glutaryl-CoA + Enzyme N6-(dihydrolipoyl)lysine <=> CoA + [Dihydrolipoyllysine-residue succinyltransferase] S-glutaryldihydrolipoyllysine (R02571, EC 2.3.1.61). Catalysed by 2-oxoglutarate dehydrogenase E2 component (dihydrolipoamide succinyltransferase): BH2205.
- [Dihydrolipoyllysine-residue succinyltransferase] S-succinyldihydrolipoyllysine => Succinyl-CoA + Enzyme N6-(dihydrolipoyl)lysine. Succinyl-CoA + Enzyme N6-(dihydrolipoyl)lysine <=> CoA + [Dihydrolipoyllysine-residue succinyltransferase] S-succinyldihydrolipoyllysine (R02570, EC 2.3.1.61). Catalysed by 2-oxoglutarate dehydrogenase E2 component (dihydrolipoamide succinyltransferase): BH2205.
- (R)-Lipoate => Lipoyl-AMP. ATP + (R)-Lipoate <=> Diphosphate + Lipoyl-AMP (R07770, EC 6.3.1.20). Catalysed by lipoate---protein ligase: lplA (BH0683).
- Octanoic acid => [Lipoyl-carrier protein E2]-N6-octanoyl-L-lysine. ATP + Octanoic acid + Lipoyl-carrier protein E2 <=> [Lipoyl-carrier protein E2]-N6-octanoyl-L-lysine + AMP + Diphosphate (R12429, EC 6.3.1.20). Catalysed by lipoate---protein ligase: lplA.
- (R)-Lipoate => Lipoylprotein. ATP + (R)-Lipoate + Glycine cleavage system H <=> Lipoylprotein + AMP + Diphosphate (R12433, EC 6.3.1.20). Catalysed by lipoate---protein ligase: lplA.
- Dihydrolipoate => Dihydrolipoyl-AMP. ATP + Dihydrolipoate <=> Dihydrolipoyl-AMP + Diphosphate (R12434). Catalysed by lipoate---protein ligase: lplA.
- (R)-Lipoate => Enzyme N6-(lipoyl)lysine. ATP + (R)-Lipoate + Lipoyl-carrier protein E2 <=> Enzyme N6-(lipoyl)lysine + AMP + Diphosphate (R12449, EC 6.3.1.20). Catalysed by lipoate---protein ligase: lplA.

## Compounds on the reference map, across all species
CO2; Ammonia; Pyruvate; Acetyl-CoA; 2-Oxoglutarate; Glycine; Thiamin diphosphate; Succinyl-CoA; Tetrahydrofolate; 3-Methyl-2-oxobutanoic acid; 5,10-Methylenetetrahydrofolate; 4-Methyl-2-oxopentanoate; 2-Oxoadipate; Glutaryl-CoA; 2-Methylpropanoyl-CoA; (S)-3-Methyl-2-oxopentanoic acid; [Protein]-S8-aminomethyldihydrolipoyllysine; Octanoyl-CoA; Lipoylprotein; Dihydrolipoate; 3-Methylbutanoyl-CoA; Dihydrolipoylprotein; 2-(alpha-Hydroxyethyl)thiamine diphosphate; 3-Carboxy-1-hydroxypropyl-ThPP; Octanoyl-[acp]; [Dihydrolipoyllysine-residue succinyltransferase] S-glutaryldihydrolipoyllysine; Octanoic acid; Enzyme N6-(lipoyl)lysine; Enzyme N6-(dihydrolipoyl)lysine; 3-Methyl-1-hydroxybutyl-ThPP; [Dihydrolipoyllysine-residue (2-methylpropanoyl)transferase] S-(3-methylbutanoyl)dihydrolipoyllysine; 2-Methyl-1-hydroxypropyl-ThPP; [Dihydrolipoyllysine-residue (2-methylpropanoyl)transferase] S-(2-methylpropanoyl)dihydrolipoyllysine; 2-Methyl-1-hydroxybutyl-ThPP; [Dihydrolipoyllysine-residue (2-methylpropanoyl)transferase] S-(2-methylbutanoyl)dihydrolipoyllysine; (S)-2-Methylbutanoyl-CoA; Lipoyl-AMP; (R)-Lipoate; [Dihydrolipoyllysine-residue succinyltransferase] S-succinyldihydrolipoyllysine; [Dihydrolipoyllysine-residue acetyltransferase] S-acetyldihydrolipoyllysine; [Glycine cleavage system H]-N6-octanoyl-L-lysine; [Lipoyl-carrier protein E2]-N6-octanoyl-L-lysine; Dihydrolipoyl-AMP; 4-Carboxy-1-hydroxybutyryl-ThPP

## Modules complete in this genome
- Glycine cleavage system (M00621)
- Pyruvate oxidation, pyruvate => acetyl-CoA (M00307)
- Lipoic acid biosynthesis, animals and bacteria, octanoyl-ACP => dihydrolipoyl-H => dihydrolipoyl-E2 (M00883)

## Related pathways
- Citrate cycle (TCA cycle); Fatty acid biosynthesis; Glycine, serine and threonine metabolism; Valine, leucine and isoleucine degradation; Lysine degradation; Pyruvate metabolism
